Phospholipid biosynthesis in Microbacterium testaceum StLB037

Genome GCF_000202635.1 (Actinomycetota); 5 of 8 orthologous groups present.

- PlsC, 1-acyl-sn-glycerol-3-phosphate acyltransferase (COG0204; EC 2.3.1.51): MTES_RS00580 (WP_013583209.1, 237 aa), MTES_RS01920 (WP_080575471.1, 233 aa), MTES_RS15980 (WP_043363158.1, 248 aa)
- CdsA, CDP-diglyceride synthetase (COG0575; EC 2.7.7.41): MTES_RS16200 (WP_013586364.1, 350 aa)
- Cls, Phosphatidylserine/phosphatidylglycerophosphate/cardiolipin synthase (COG1502; EC 2.7.8.8): MTES_RS05200 (WP_013584158.1, 488 aa)
- PgsA, Phosphatidylglycerophosphate synthase (COG0558; EC 2.7.8.5): MTES_RS01505 (WP_013583400.1, 195 aa)
- PgpB, Membrane-associated phospholipid phosphatase (COG0671; EC 3.1.3.27): MTES_RS05015 (WP_013584121.1, 225 aa), MTES_RS12275 (WP_013585581.1, 234 aa)
Not found in this genome: PlsB (COG2937), Psd (COG0688), PgpA (COG1267)
